Lipoprotein biosynthesis (signal peptide cleavage) in Paenibacillus swuensis

Class: Protein modification. Proteins placed by automatic annotation (unreviewed entries).

Other members. Genes: lspA (SY83_15160, A0A172TK00)
